Organism: Trifolium pratense
Source: MapMan bin assignment (PLAZA 5.0)

Genes assigned to this bin (1):
- TPR.G37730

MapMan bin: Protein biosynthesis > ribosome biogenesis > rRNA biosynthesis > post-transcriptional rRNA modification > methylation > rRNA adenosine dimethylase (PFC)
Identifier: 17.1.1.2.1.3
Parent bin: Protein biosynthesis > ribosome biogenesis > rRNA biosynthesis > post-transcriptional rRNA modification > methylation
